One subsystem of AGORA2 Klebsiella michiganensis 10 5242, a genome-scale metabolic model of Klebsiella michiganensis 10 5242, version 2.01: 26 reactions and 19 genes.
Reactions are grouped by the subsystem they have in other AGORA2 strains.

1. Cobinamide adenyltransferase, EC 2.5.1.17
   ATP + Cobinamide + H+ ⇌ Adenosyl cobinamide + triphosphate(5-)  (cytoplasm)
   Genes: Klebsiella_michiganensis_10_5242__.RAST.CDS.595 or Klebsiella_michiganensis_10_5242__.RAST.CDS.1279

2. Adenosyl cobinamide kinase, EC 2.7.1.156
   Adenosyl cobinamide + ATP → Adenosyl cobinamide phosphate + ADP + H+  (cytoplasm)
   Genes: Klebsiella_michiganensis_10_5242__.RAST.CDS.3351 or Klebsiella_michiganensis_10_5242__.RAST.CDS.2513

3. Adenosyl cobinamide phosphate guanyltransferase, EC 2.7.1.156
   Adenosyl cobinamide phosphate + GTP + H+ → Adenosine-GDP-cobinamide + Diphosphate  (cytoplasm)
   Genes: Klebsiella_michiganensis_10_5242__.RAST.CDS.3351 or Klebsiella_michiganensis_10_5242__.RAST.CDS.2513

4. Adenosylcobalamin 5-phosphate synthase, EC 3.1.3.73
   Adenosine-GDP-cobinamide + N1-(alpha-D-ribosyl)-5,6-dimethylbenzimidazole → Adenosylcobalamin + GMP + H+  (cytoplasm)
   Genes: Klebsiella_michiganensis_10_5242__.RAST.CDS.2512

5. Adenosyl cobinamide kinase (GTP), EC 2.7.1.156
   Adenosyl cobinamide + GTP → Adenosyl cobinamide phosphate + GDP + H+  (cytoplasm)
   Genes: Klebsiella_michiganensis_10_5242__.RAST.CDS.2513 or Klebsiella_michiganensis_10_5242__.RAST.CDS.3351

6. NADH cobIIalamin oxidoreductase, EC 1.16.1.4
   2 Cob(I)alamin + H+ + NAD+ ⇌ 2 Cob(II)alamin + NADH  (cytoplasm)
   Genes: Klebsiella_michiganensis_10_5242__.RAST.CDS.3387

7. precorrin-8X methylmutase, EC 5.4.1.2
   cobalt-precorrin 8 ⇌ Cobyrinate  (cytoplasm)
   Genes: Klebsiella_michiganensis_10_5242__.RAST.CDS.3366

8. Oxygen Independent coproporphyrinogen-III oxidase, EC 1.3.99.22
   2 S-Adenosyl-L-methionine + Coproporphyrinogen III → 2 CO2 + 2 5-Deoxyadenosine + 2 L-methionine + Protoporphyrinogen IX  (cytoplasm)
   Genes: Klebsiella_michiganensis_10_5242__.RAST.CDS.4459

9. protoporphyrinogen oxidase (anaerobic), EC 1.3.3.4
   3 Fumarate + Protoporphyrinogen IX → Protoporphyrin + 3 Succinate  (cytoplasm)
   Genes: Klebsiella_michiganensis_10_5242__.RAST.CDS.4664

10. cob(I)yrinic acid a,c-diamide adenosyltransferase, EC 2.5.1.17
   ATP + Cob(I)yrinate a,c diamide + H+ → Adenosyl cobyrinate diamide + triphosphate(5-)  (cytoplasm)
   Genes: Klebsiella_michiganensis_10_5242__.RAST.CDS.1279 or Klebsiella_michiganensis_10_5242__.RAST.CDS.595

11. adenosylcobyric acid synthase (glutamine-hydrolysing), EC 6.3.5.10
   Adenosyl cobyrinate diamide + 4 ATP + 4 L-glutamine + 4 H2O → adenosyl-cobyric acid + 4 ADP + 4 L-glutamate + 4 H+ + 4 phosphate  (cytoplasm)
   Genes: Klebsiella_michiganensis_10_5242__.RAST.CDS.3352

12. adenosylcobinamide-phosphate synthase, EC 6.3.1.10
   adenosyl-cobyric acid + 1-Aminopropan-2-ol + ATP → Adenosyl cobinamide + ADP + H+ + phosphate  (cytoplasm)
   Genes: Klebsiella_michiganensis_10_5242__.RAST.CDS.3367

13. adenosylcobinamide-phosphate synthase, EC 6.3.1.10
   adenosyl-cobyric acid + D-1-Aminopropan-2-ol O-phosphate + ATP → Adenosyl cobinamide phosphate + ADP + H+ + phosphate  (cytoplasm)
   Genes: Klebsiella_michiganensis_10_5242__.RAST.CDS.3367

14. precorrin-3B C17-methyltransferase, EC 2.1.1.131
   S-Adenosyl-L-methionine + Precorrin 3B → S-Adenosyl-L-homocysteine + 3 H+ + Precorrin 4  (cytoplasm)
   Genes: Klebsiella_michiganensis_10_5242__.RAST.CDS.3360

15. S adenosyl L methionine precorrin 1 C methyltransferase
   S-Adenosyl-L-methionine + Precorrin 1 ⇌ S-Adenosyl-L-homocysteine + dihydrosirohydrochlorin  (cytoplasm)
   Genes: Klebsiella_michiganensis_10_5242__.RAST.CDS.3302 or Klebsiella_michiganensis_10_5242__.RAST.CDS.3991

16. S adenosyl L methionine uroporphyrinogen III C methyltransferase
   S-Adenosyl-L-methionine + Uroporphyrinogen III ⇌ S-Adenosyl-L-homocysteine + H+ + Precorrin 1  (cytoplasm)
   Genes: Klebsiella_michiganensis_10_5242__.RAST.CDS.3302 or Klebsiella_michiganensis_10_5242__.RAST.CDS.3991

17. precorrin-2 C20-methyltransferase, EC 2.1.1.130
   S-Adenosyl-L-methionine + dihydrosirohydrochlorin → S-Adenosyl-L-homocysteine + H+ + Precorrin 3 A  (cytoplasm)
   Genes: Klebsiella_michiganensis_10_5242__.RAST.CDS.3357

18. precorrin-4 C11-methyltransferase, EC 2.1.1.133
   S-Adenosyl-L-methionine + Precorrin 4 → S-Adenosyl-L-homocysteine + H+ + Precorrin 5  (cytoplasm)
   Genes: Klebsiella_michiganensis_10_5242__.RAST.CDS.3362

19. precorrin-8X methylmutase, EC 5.4.1.2
   H+ + Precorrin 8 → Hydrogenobyrinate  (cytoplasm)
   Genes: Klebsiella_michiganensis_10_5242__.RAST.CDS.3366

20. alpha-ribazole 5-phosphate phosphatase, EC 3.1.3.-
   N1-(5-Phospho-alpha-D-ribosyl)-5,6-dimethylbenzimidazole + H2O → phosphate + N1-(alpha-D-ribosyl)-5,6-dimethylbenzimidazole  (cytoplasm)
   Genes: Klebsiella_michiganensis_10_5242__.RAST.CDS.521

21. sirohydrochlorin cobaltochelatase, irreversible, EC 4.99.1.3
   Co2+ + sirohydrochlorin → cobalt-precorrin 2 + H+  (cytoplasm)
   Genes: Klebsiella_michiganensis_10_5242__.RAST.CDS.3358

22. precorrin-2 C20-methyltransferase, EC 2.1.1.130
   S-Adenosyl-L-methionine + cobalt-precorrin 2 → S-Adenosyl-L-homocysteine + cobalt-precorrin 3 + H+  (cytoplasm)
   Genes: Klebsiella_michiganensis_10_5242__.RAST.CDS.3357

23. precorrin-3B C17-methyltransferase, EC 2.1.1.131
   S-Adenosyl-L-methionine + cobalt-precorrin 3 → S-Adenosyl-L-homocysteine + cobalt-precorrin 4  (cytoplasm)
   Genes: Klebsiella_michiganensis_10_5242__.RAST.CDS.3360

24. precorrin-4 C11-methyltransferase, EC 2.1.1.133
   S-Adenosyl-L-methionine + cobalt-precorrin 4 → S-Adenosyl-L-homocysteine + cobalt-precorrin 5 + H+  (cytoplasm)
   Genes: Klebsiella_michiganensis_10_5242__.RAST.CDS.3362

25. sirohydrochlorin ferrochelatase, EC 2.1.1.107, 1.3.1.76, 4.99.1.4
   Fe2+ + sirohydrochlorin → 3 H+ + Siroheme  (cytoplasm)
   Genes: Klebsiella_michiganensis_10_5242__.RAST.CDS.3302 or Klebsiella_michiganensis_10_5242__.RAST.CDS.3991 or Klebsiella_michiganensis_10_5242__.RAST.CDS.3358

26. threonine-phosphate decarboxylase, EC 4.1.1.81
   H+ + L-Threonine O-3-phosphate → D-1-Aminopropan-2-ol O-phosphate + CO2  (cytoplasm)
   Genes: Klebsiella_michiganensis_10_5242__.RAST.CDS.3393

Genes: Klebsiella_michiganensis_10_5242__.RAST.CDS.3351, Klebsiella_michiganensis_10_5242__.RAST.CDS.2513, Klebsiella_michiganensis_10_5242__.RAST.CDS.3367, Klebsiella_michiganensis_10_5242__.RAST.CDS.3352, Klebsiella_michiganensis_10_5242__.RAST.CDS.2512, Klebsiella_michiganensis_10_5242__.RAST.CDS.595, Klebsiella_michiganensis_10_5242__.RAST.CDS.1279, Klebsiella_michiganensis_10_5242__.RAST.CDS.3387, Klebsiella_michiganensis_10_5242__.RAST.CDS.3357, Klebsiella_michiganensis_10_5242__.RAST.CDS.3360, Klebsiella_michiganensis_10_5242__.RAST.CDS.3362, Klebsiella_michiganensis_10_5242__.RAST.CDS.3366, Klebsiella_michiganensis_10_5242__.RAST.CDS.4459, Klebsiella_michiganensis_10_5242__.RAST.CDS.3302, Klebsiella_michiganensis_10_5242__.RAST.CDS.3991, Klebsiella_michiganensis_10_5242__.RAST.CDS.4664, Klebsiella_michiganensis_10_5242__.RAST.CDS.521, Klebsiella_michiganensis_10_5242__.RAST.CDS.3358, Klebsiella_michiganensis_10_5242__.RAST.CDS.3393

Subsystem: Vitamin B12 metabolism